Organism: Cenchrus purpureus
Source: MapMan bin assignment (PLAZA 5.0)

Genes assigned to this bin (1):
- GWHGAORA052416

MapMan bin: RNA processing > organelle machinery > RNA modification > C-to-U RNA editing > PPR-type RNA editing factor activities > RNA editing factor (MEF37)
Identifier: 16.11.3.3.4.21
Parent bin: RNA processing > organelle machinery > RNA modification > C-to-U RNA editing > PPR-type RNA editing factor activities
